Galactose metabolism - Leptolinea sp. HRD-7
KEGG pathway lek00052
Organism: Leptolinea sp. HRD-7 (Prokaryotes > Bacteria > Chloroflexota > Leptolinea)
Projected from a reference pathway through KEGG orthologs, so not all of it need apply to this organism.
Class: Metabolism > Carbohydrate metabolism

UDP-Gal biosynthesis, Gal => UDP-Gal (module M00554, complete in this genome):
(1) alpha-D-Galactose => alpha-D-Galactose 1-phosphate. ATP + alpha-D-Galactose <=> ADP + alpha-D-Galactose 1-phosphate (R01092, EC 2.7.1.6). Catalysed by galactokinase: galK (hrd7_09460).
(2) alpha-D-Galactose 1-phosphate <=> UDP-alpha-D-galactose. UDP-glucose + alpha-D-Galactose 1-phosphate <=> D-Glucose 1-phosphate + UDP-alpha-D-galactose (R00955, EC 2.7.7.12). Catalysed by UDPglucose--hexose-1-phosphate uridylyltransferase: hrd7_09450.

Further reactions:
UDP-alpha-D-galactose <=> UDP-glucose. UDP-glucose <=> UDP-alpha-D-galactose (R00291, EC 5.1.3.2). Catalysed by UDP-glucose 4-epimerase: galE (hrd7_09420), hrd7_17330.
D-Tagatose 6-phosphate <=> D-Tagatose 1,6-bisphosphate. D-Tagatose 6-phosphate + ATP <=> D-Tagatose 1,6-bisphosphate + ADP (R03236, EC 2.7.1.11). Catalysed by 6-phosphofructokinase 1: pfkA_2 (hrd7_22780); ATP-dependent phosphofructokinase / diphosphate-dependent phosphofructokinase: hrd7_02520, pfkA_1 (hrd7_10370), pfk-2 (hrd7_22440).
D-Tagatose 6-phosphate <=> D-Tagatose 1,6-bisphosphate. CTP + D-Tagatose 6-phosphate <=> CDP + D-Tagatose 1,6-bisphosphate (R03237, EC 2.7.1.11). Catalysed by 6-phosphofructokinase 1: pfkA_2.
D-Tagatose 6-phosphate <=> D-Tagatose 1,6-bisphosphate. UTP + D-Tagatose 6-phosphate <=> UDP + D-Tagatose 1,6-bisphosphate (R03238, EC 2.7.1.11). Catalysed by 6-phosphofructokinase 1: pfkA_2.
D-Tagatose 6-phosphate <=> D-Tagatose 1,6-bisphosphate. ITP + D-Tagatose 6-phosphate <=> IDP + D-Tagatose 1,6-bisphosphate (R03239, EC 2.7.1.11). Catalysed by 6-phosphofructokinase 1: pfkA_2.
Sucrose => D-Glucose + D-Fructose. Sucrose + H2O <=> D-Fructose + D-Glucose (R00801, EC 3.2.1.20). Catalysed by alpha-glucosidase: hrd7_31580.

Modules complete in this genome:
UDP-Gal biosynthesis, Gal => UDP-Gal (M00554)
